Ribosome biogenesis in eukaryotes - Fidelibacter multiformis
KEGG pathway fml03008
Organism: Fidelibacter multiformis (Prokaryotes > Bacteria > Fidelibacterota > Fidelibacter)
Derived from the reference map by orthology, which does not show that the pathway is active here.
Only part of this genome's gene assignments is listed here.
Class: Genetic Information Processing > Translation

Ribosomes are the cellular factories responsible for making proteins. In eukaryotes, ribosome biogenesis involves the production and correct assembly of four rRNAs and about 80 ribosomal proteins. It requires hundreds of factors not present in the mature particle. In the absence of these proteins, ribosome biogenesis is stalled and cell growth is terminated even under optimal growth conditions. The primary pre-rRNA transcript is assembled into the 90S pre-ribosome, which contains both 40S and 60S assembly factors. Within this complex, the pre-rRNA is cleaved. pre-60S ribosomes are subjected to several sequential processing steps in the nucleoplasm involving numerous assembly intermediates before it is exported to the cytoplasm and matured into the 60S ribosomal subunit. The pre-40S ribosome is matured to the small ribosomal subunit in the cytoplasm by cleavage.

## Genes
  rncS (FMIA91_05150): ribonuclease III [K03685; EC 3.1.26.3]
